Plekhb1
Organism: Rattus norvegicus (translated from human by orthology)
Evidence: text mining, prediction, high-throughput screens or automatic expansion of pathway diagrams; not curated as such by hand
Identifier: Q9WU68
Protein name: Pleckstrin homology domain-containing family B member 1

Text-mined or predicted regulation:
Transcription factors without a cited paper, each regulates transcription of Plekhb1: A0A8I5ZMQ8, Esr1, Ets1, Foxa1, Foxp1, Gata3, Hnf4a, Mitf, Prdm14, Tfap2c [PAZAR, DoRothEA confidence D]; A6IHU9 [ARACNe-GTEx, PAZAR, DoRothEA confidence D]